# Cell cycle > mitosis and meiosis > sister chromatid separation > cohesin regulator complex > SMC1/TTN8 component

Organism: Chondrus crispus
Source: MapMan bin assignment (Mercator4 X4, Ensembl Plants 39)

Genes assigned to this bin (1):
- CHC_T00002348001 (hypothetical protein)

Identifier: 13.3.5.1.1
Parent bin: Cell cycle > mitosis and meiosis > sister chromatid separation > cohesin regulator complex
